Glycolysis in Klebsiella pneumoniae subsp. ozaenae

Class: Carbohydrate degradation. Proteins placed by automatic annotation (unreviewed entries).

Sub-pathway: D-glyceraldehyde 3-phosphate and glycerone phosphate from D-glucose
Step 2 of 4: glucose-6-phosphate isomerase (EC 5.3.1.9). Genes: pgi_2 (NCTC5050_03498, A0A378AWC2), pgi_1 (NCTC5050_03497, A0A378AYJ1)
  alpha-D-glucose 6-phosphate = beta-D-fructose 6-phosphate [RHEA:11816]
Step 3 of 4: 6-phosphofructokinase (EC 2.7.1.11). Genes: pfkA_1 (NCTC5050_03439, A0A378AUZ0), pfkA_2 (NCTC5050_03440, A0A378AV34)
  beta-D-fructose 6-phosphate + ATP = beta-D-fructose 1,6-bisphosphate + ADP + H(+) [RHEA:16109]
Step 4 of 4: fructose-bisphosphate aldolase (EC 4.1.2.13). Genes: fbaA (NCTC5050_00577, A0A378AP67)
  beta-D-fructose 1,6-bisphosphate = D-glyceraldehyde 3-phosphate + dihydroxyacetone phosphate [RHEA:14729]

Sub-pathway: D-glyceraldehyde 3-phosphate from glycerone phosphate
Step 1 of 1: triose-phosphate isomerase (EC 5.3.1.1). Genes: pgk (NCTC5050_01856, A0A377ZG52), tpiA (NCTC5050_03174, A0A378AU91)
  D-glyceraldehyde 3-phosphate = dihydroxyacetone phosphate [RHEA:18585]

Sub-pathway: pyruvate from D-glyceraldehyde 3-phosphate
Step 2 of 5: phosphoglycerate kinase (EC 2.7.2.3). Genes: pgk (NCTC5050_00576, A0A377Z709)
  (2R)-3-phosphoglycerate + ATP = (2R)-3-phospho-glyceroyl phosphate + ADP [RHEA:14801]
Step 3 of 5: phosphoglycerate mutase (2,3-diphosphoglycerate-dependent) (EC 5.4.2.11); phosphoglycerate mutase (2,3-diphosphoglycerate-independent) (EC 5.4.2.12). Genes: yibO_3 (NCTC5050_03258, A0A378AUL8), yibO_4 (NCTC5050_03259, A0A378AV18), gpmA (NCTC5050_05663, A0A378BRY3), cobC_2 (NCTC5050_06759, A0A378C2G7)
  (2R)-2-phosphoglycerate = (2R)-3-phosphoglycerate [RHEA:15901]
Step 4 of 5: phosphopyruvate hydratase (EC 4.2.1.11). Genes: eno (NCTC5050_00843, A0A377Z5C9)
  (2R)-2-phosphoglycerate = phosphoenolpyruvate + H2O [RHEA:10164]
Step 5 of 5: pyruvate kinase (EC 2.7.1.40). Genes: pykF_1 (NCTC5050_04650, A0A378BBA0), pykA (NCTC5050_04964, A0A378BGV1)
  pyruvate + ATP = phosphoenolpyruvate + ADP + H(+) [RHEA:18157]
